Valine, leucine and isoleucine degradation - Kwoniella shivajii
KEGG pathway ksh00280
Organism: Kwoniella shivajii (Eukaryotes > Fungi > Basidiomycetes > Tremellomycetes)
Projected from a reference pathway through KEGG orthologs, so not all of it need apply to this organism.
Class: Metabolism > Amino acid metabolism

Leucine degradation, leucine => acetoacetate + acetyl-CoA (module M00036, complete in this genome):
1) L-Leucine <=> 4-Methyl-2-oxopentanoate. L-Leucine + 2-Oxoglutarate <=> 4-Methyl-2-oxopentanoate + L-Glutamate (R01090, EC 2.6.1.42). Catalysed by branched-chain amino acid aminotransferase: IL334_000012 (87952143), IL334_005067 (87957198).
2) 4-Methyl-2-oxopentanoate + Enzyme N6-(lipoyl)lysine => [Dihydrolipoyllysine-residue (2-methylpropanoyl)transferase] S-(3-methylbutanoyl)dihydrolipoyllysine. 4-Methyl-2-oxopentanoate + Thiamin diphosphate <=> 3-Methyl-1-hydroxybutyl-ThPP + CO2 (R07601, EC 1.2.4.4). Catalysed by 2-oxoisovalerate dehydrogenase E1 component subunit alpha: IL334_006589 (87958719); 2-oxoisovalerate dehydrogenase E1 component subunit beta: IL334_003487 (87955618). Then: 3-Methyl-1-hydroxybutyl-ThPP + Enzyme N6-(lipoyl)lysine <=> [Dihydrolipoyllysine-residue (2-methylpropanoyl)transferase] S-(3-methylbutanoyl)dihydrolipoyllysine + Thiamin diphosphate (R07602, EC 1.2.4.4). Catalysed by 2-oxoisovalerate dehydrogenase E1 component subunit alpha: IL334_006589; 2-oxoisovalerate dehydrogenase E1 component subunit beta: IL334_003487.
3) [Dihydrolipoyllysine-residue (2-methylpropanoyl)transferase] S-(3-methylbutanoyl)dihydrolipoyllysine => 3-Methylbutanoyl-CoA + Enzyme N6-(dihydrolipoyl)lysine. 3-Methylbutanoyl-CoA + Enzyme N6-(dihydrolipoyl)lysine <=> CoA + [Dihydrolipoyllysine-residue (2-methylpropanoyl)transferase] S-(3-methylbutanoyl)dihydrolipoyllysine (R04097, EC 2.3.1.168). Catalysed by 2-oxoisovalerate dehydrogenase E2 component (dihydrolipoyl transacylase): IL334_000129 (87952260).
4) Enzyme N6-(dihydrolipoyl)lysine => Enzyme N6-(lipoyl)lysine. Enzyme N6-(dihydrolipoyl)lysine + NAD+ <=> Enzyme N6-(lipoyl)lysine + NADH + H+ (R07618, EC 1.8.1.4). Catalysed by dihydrolipoyl dehydrogenase: IL334_001953 (87954084).
5) From the product of step 3: 3-Methylbutanoyl-CoA => 3-Methylcrotonyl-CoA. 3-Methylbutanoyl-CoA + FAD <=> 3-Methylcrotonyl-CoA + FADH2 (R04095, EC 1.3.8.4, 1.3.8.7). Catalysed by acyl-CoA dehydrogenase: IL334_000788 (87952919), IL334_001652 (87953783); isovaleryl-CoA dehydrogenase: IL334_000174 (87952305).
6) 3-Methylcrotonyl-CoA => 3-Methylglutaconyl-CoA. ATP + 3-Methylcrotonyl-CoA + HCO3- <=> ADP + Orthophosphate + 3-Methylglutaconyl-CoA (R04138, EC 6.4.1.4). Catalysed by 3-methylcrotonyl-CoA carboxylase alpha subunit: IL334_007702 (87959832); 3-methylcrotonyl-CoA carboxylase beta subunit: IL334_002455 (87954586).
7) 3-Methylglutaconyl-CoA <=> (S)-3-Hydroxy-3-methylglutaryl-CoA. (S)-3-Hydroxy-3-methylglutaryl-CoA <=> 3-Methylglutaconyl-CoA + H2O (R02085, EC 4.2.1.18). Catalysed by methylglutaconyl-CoA hydratase: IL334_003404 (87955535).
8) (S)-3-Hydroxy-3-methylglutaryl-CoA => Acetoacetate. (S)-3-Hydroxy-3-methylglutaryl-CoA <=> Acetyl-CoA + Acetoacetate (R01360, EC 4.1.3.4). Catalysed by hydroxymethylglutaryl-CoA lyase: IL334_002949 (87955080).

Further reactions:
* 3-Methyl-2-oxobutanoic acid + Thiamin diphosphate => 2-Methyl-1-hydroxypropyl-ThPP. 3-Methyl-2-oxobutanoic acid + Thiamin diphosphate <=> 2-Methyl-1-hydroxypropyl-ThPP + CO2 (R07599, EC 1.2.4.4). Catalysed by 2-oxoisovalerate dehydrogenase E1 component subunit alpha: IL334_006589; 2-oxoisovalerate dehydrogenase E1 component subunit beta: IL334_003487.
* 2-Methyl-1-hydroxypropyl-ThPP + Enzyme N6-(lipoyl)lysine <=> [Dihydrolipoyllysine-residue (2-methylpropanoyl)transferase] S-(2-methylpropanoyl)dihydrolipoyllysine + Thiamin diphosphate (R07600, EC 1.2.4.4). Catalysed by 2-oxoisovalerate dehydrogenase E1 component subunit alpha: IL334_006589; 2-oxoisovalerate dehydrogenase E1 component subunit beta: IL334_003487.
* (S)-3-Methyl-2-oxopentanoic acid + Thiamin diphosphate => 2-Methyl-1-hydroxybutyl-ThPP. (S)-3-Methyl-2-oxopentanoic acid + Thiamin diphosphate <=> 2-Methyl-1-hydroxybutyl-ThPP + CO2 (R07603, EC 1.2.4.4). Catalysed by 2-oxoisovalerate dehydrogenase E1 component subunit alpha: IL334_006589; 2-oxoisovalerate dehydrogenase E1 component subunit beta: IL334_003487.
* Enzyme N6-(lipoyl)lysine + 2-Methyl-1-hydroxybutyl-ThPP => [Dihydrolipoyllysine-residue (2-methylpropanoyl)transferase] S-(2-methylbutanoyl)dihydrolipoyllysine + Thiamin diphosphate. 2-Methyl-1-hydroxybutyl-ThPP + Enzyme N6-(lipoyl)lysine <=> [Dihydrolipoyllysine-residue (2-methylpropanoyl)transferase] S-(2-methylbutanoyl)dihydrolipoyllysine + Thiamin diphosphate (R07604, EC 1.2.4.4). Catalysed by 2-oxoisovalerate dehydrogenase E1 component subunit alpha: IL334_006589; 2-oxoisovalerate dehydrogenase E1 component subunit beta: IL334_003487.
* [Dihydrolipoyllysine-residue (2-methylpropanoyl)transferase] S-(2-methylbutanoyl)dihydrolipoyllysine => (S)-2-Methylbutanoyl-CoA + Enzyme N6-(dihydrolipoyl)lysine. (S)-2-Methylbutanoyl-CoA + Enzyme N6-(dihydrolipoyl)lysine <=> CoA + [Dihydrolipoyllysine-residue (2-methylpropanoyl)transferase] S-(2-methylbutanoyl)dihydrolipoyllysine (R03174, EC 2.3.1.168). Catalysed by 2-oxoisovalerate dehydrogenase E2 component (dihydrolipoyl transacylase): IL334_000129.
* (S)-2-Methylbutanoyl-CoA => 2-Methylbut-2-enoyl-CoA. (S)-2-Methylbutanoyl-CoA + Acceptor <=> 2-Methylbut-2-enoyl-CoA + Reduced acceptor (R03172, EC 1.3.8.5, 1.3.8.7). Catalysed by acyl-CoA dehydrogenase: IL334_000788, IL334_001652; short-chain 2-methylacyl-CoA dehydrogenase: IL334_004946 (87957077).
* 2-Methylbut-2-enoyl-CoA => (2S,3S)-3-Hydroxy-2-methylbutanoyl-CoA. (2S,3S)-3-Hydroxy-2-methylbutanoyl-CoA <=> 2-Methylbut-2-enoyl-CoA + H2O (R04204, EC 4.2.1.17). Catalysed by enoyl-CoA hydratase: IL334_003650 (87955781).
* (2S,3S)-3-Hydroxy-2-methylbutanoyl-CoA <=> 2-Methylacetoacetyl-CoA. (2S,3S)-3-Hydroxy-2-methylbutanoyl-CoA + NAD+ <=> 2-Methylacetoacetyl-CoA + NADH + H+ (R04203, EC 1.1.1.35). Catalysed by 3-hydroxyacyl-CoA dehydrogenase: IL334_007183 (87959313).
* 2-Methylacetoacetyl-CoA => Propanoyl-CoA + Acetyl-CoA. Propanoyl-CoA + Acetyl-CoA <=> CoA + 2-Methylacetoacetyl-CoA (R00927, EC 2.3.1.16). Catalysed by acetyl-CoA acyltransferase 2: IL334_000073 (87952204); acetyl-CoA acyltransferase 1: IL334_000135 (87952266).
* Acetyl-CoA <=> Acetoacetyl-CoA. 2 Acetyl-CoA <=> CoA + Acetoacetyl-CoA (R00238, EC 2.3.1.16, 2.3.1.9). Catalysed by acetyl-CoA C-acetyltransferase: IL334_002814 (87954945); acetyl-CoA acyltransferase 2: IL334_000073; acetyl-CoA acyltransferase 1: IL334_000135.
* Acetyl-CoA + Acetoacetyl-CoA => (S)-3-Hydroxy-3-methylglutaryl-CoA. (S)-3-Hydroxy-3-methylglutaryl-CoA + CoA <=> Acetyl-CoA + H2O + Acetoacetyl-CoA (R01978, EC 2.3.3.10). Catalysed by hydroxymethylglutaryl-CoA synthase: IL334_004488 (87956619).
* [Dihydrolipoyllysine-residue (2-methylpropanoyl)transferase] S-(2-methylpropanoyl)dihydrolipoyllysine => 2-Methylpropanoyl-CoA + Enzyme N6-(dihydrolipoyl)lysine. 2-Methylpropanoyl-CoA + Enzyme N6-(dihydrolipoyl)lysine <=> CoA + [Dihydrolipoyllysine-residue (2-methylpropanoyl)transferase] S-(2-methylpropanoyl)dihydrolipoyllysine (R02662, EC 2.3.1.168). Catalysed by 2-oxoisovalerate dehydrogenase E2 component (dihydrolipoyl transacylase): IL334_000129.
* 2-Methylpropanoyl-CoA => 2-Methylprop-2-enoyl-CoA. 2-Methylpropanoyl-CoA + Acceptor <=> 2-Methylprop-2-enoyl-CoA + Reduced acceptor (R02661, EC 1.3.8.5, 1.3.8.7). Catalysed by acyl-CoA dehydrogenase: IL334_000788, IL334_001652; short-chain 2-methylacyl-CoA dehydrogenase: IL334_004946.
* 2-Methylprop-2-enoyl-CoA => (S)-3-Hydroxyisobutyryl-CoA. 2-Methylprop-2-enoyl-CoA + H2O <=> (S)-3-Hydroxyisobutyryl-CoA (R04224, EC 4.2.1.17). Catalysed by enoyl-CoA hydratase: IL334_003650.
* (S)-3-Hydroxyisobutyryl-CoA => (S)-3-Hydroxyisobutyrate. (S)-3-Hydroxyisobutyryl-CoA + H2O <=> CoA + (S)-3-Hydroxyisobutyrate (R05064, EC 3.1.2.4). Catalysed by 3-hydroxyisobutyryl-CoA hydrolase: IL334_003366 (87955497).
* (S)-Methylmalonate semialdehyde => Methylmalonate. (S)-Methylmalonate semialdehyde + NAD+ + H2O <=> Methylmalonate + NADH + H+ (R03869, EC 1.2.1.3). Catalysed by aldehyde dehydrogenase (NAD+): IL334_004532 (87956663), IL334_005850 (87957980), IL334_007904 (87960034); aldehyde dehydrogenase family 7 member A1: IL334_007536 (87959666).
* Methylmalonate => (R)-Methylmalonyl-CoA. Methylmalonate + CoA + ATP <=> (R)-Methylmalonyl-CoA + AMP + Diphosphate (R03383, EC 6.2.1.-). Catalysed by malonyl-CoA/methylmalonyl-CoA synthetase: IL334_001060 (87953191).
* 3-Methylcrotonyl-CoA <=> 3-Hydroxyisovaleryl-CoA. 3-Hydroxyisovaleryl-CoA <=> 3-Methylcrotonyl-CoA + H2O (R04137, EC 4.2.1.17). Catalysed by enoyl-CoA hydratase: IL334_003650.
* Acetoacetate <=> Acetoacetyl-CoA. Succinyl-CoA + Acetoacetate <=> Succinate + Acetoacetyl-CoA (R00410, EC 2.8.3.5). Catalysed by 3-oxoacid CoA-transferase: IL334_007136 (87959266).
* Acetoacetate => Acetoacetyl-CoA. ATP + Acetoacetate + CoA <=> AMP + Diphosphate + Acetoacetyl-CoA (R01357, EC 6.2.1.16). Catalysed by acetoacetyl-CoA synthetase: IL334_005234 (87957365).
* L-Valine <=> 3-Methyl-2-oxobutanoic acid. L-Valine + 2-Oxoglutarate <=> 3-Methyl-2-oxobutanoic acid + L-Glutamate (R01214, EC 2.6.1.42). Catalysed by branched-chain amino acid aminotransferase: IL334_000012, IL334_005067.
* 2-Methyl-3-oxopropanoate => Propanoyl-CoA. 2-Methyl-3-oxopropanoate + CoA + NAD+ <=> Propanoyl-CoA + CO2 + NADH + H+ (R00922, EC 1.2.1.27). Catalysed by malonate-semialdehyde dehydrogenase (acetylating) / methylmalonate-semialdehyde dehydrogenase: IL334_007146 (87959276).
* L-Isoleucine <=> (S)-3-Methyl-2-oxopentanoic acid. L-Isoleucine + 2-Oxoglutarate <=> (S)-3-Methyl-2-oxopentanoic acid + L-Glutamate (R02199, EC 2.6.1.42). Catalysed by branched-chain amino acid aminotransferase: IL334_000012, IL334_005067.
* L-3-Aminoisobutanoate <=> (S)-Methylmalonate semialdehyde. L-3-Aminoisobutanoate + 2-Oxoglutarate <=> (S)-Methylmalonate semialdehyde + L-Glutamate (R04188, EC 2.6.1.22). Catalysed by 4-aminobutyrate aminotransferase / (S)-3-amino-2-methylpropionate transaminase: IL334_006524 (87958654).

Modules complete in this genome:
* Leucine degradation, leucine => acetoacetate + acetyl-CoA (M00036)
